Protoheme biosynthesis in Capsicum annuum

Class: Porphyrin-containing compound metabolism. Proteins placed by automatic annotation (unreviewed entries).

Sub-pathway: protoheme from protoporphyrin-IX
Step 1 of 1: protoporphyrin ferrochelatase (EC 4.98.1.1). Genes: T459_21457 (A0A1U8DRS8), T459_14742 (A0A2G2ZI99)
  heme b + 2 H(+) = protoporphyrin IX + Fe(2+) [RHEA:22584]
